A KEGG organism pathway
Organism: Leisingera methylohalidivorans (Prokaryotes > Bacteria > Alphaproteobacteria > Leisingera)
Genes are placed on KEGG's reference pathway by orthology. The organism may not use every step.
Only part of this genome's gene assignments is listed here.

Reactions
* L-Methionine => S-Adenosyl-L-methionine. Orthophosphate + Diphosphate + S-Adenosyl-L-methionine <=> ATP + L-Methionine + H2O (R00177, EC 2.5.1.6). Catalysed by S-adenosylmethionine synthetase: METH_15560.
* 3-Dehydroshikimate => 3,5-Dehydroshikimate. 3-Dehydroshikimate + NADP+ <=> 3,5-Dehydroshikimate + NADPH + H+ (R12885, EC 1.1.1.25). Catalysed by shikimate dehydrogenase: METH_20135.

The pathway described above: Biosynthesis of various plant secondary metabolites - Leisingera methylohalidivorans
KEGG pathway lmd00999
Class: Metabolism > Biosynthesis of other secondary metabolites
